Pathway: Glycerolipid metabolism - Flavobacterium ammonificans
KEGG pathway fao00561
Organism: Flavobacterium ammonificans (Prokaryotes > Bacteria > Bacteroidota > Flavobacterium)
The steps and any description are KEGG's general ones. This genome's genes are matched to them by orthology.
Class: Metabolism > Lipid metabolism

Reactions:
  1-Acyl-sn-glycerol 3-phosphate => Phosphatidate. Phosphatidate + CoA <=> 1-Acyl-sn-glycerol 3-phosphate + Acyl-CoA (R02241, EC 2.3.1.51). Catalysed by 1-acyl-sn-glycerol-3-phosphate acyltransferase: plsC (SHINM13_04970), SHINM13_05260.
  1,2-Diacyl-sn-glycerol => Phosphatidate. ATP + 1,2-Diacyl-sn-glycerol <=> ADP + Phosphatidate (R02240, EC 2.7.1.107). Catalysed by diacylglycerol kinase (ATP): dgkA (SHINM13_15030).
  D-Glyceraldehyde <=> D-Glycerate. D-Glyceraldehyde + NAD+ + H2O <=> D-Glycerate + NADH + H+ (R01752, EC 1.2.1.3). Catalysed by aldehyde dehydrogenase (NAD+): aldH (SHINM13_15330).
  D-Glycerate => 2-Phospho-D-glycerate. D-Glycerate + ATP <=> 2-Phospho-D-glycerate + ADP (R08572, EC 2.7.1.165). Catalysed by glycerate 2-kinase: garK (SHINM13_07020).
